# One carbon pool by folate - Pelotomaculum thermopropionicum
KEGG pathway pth00670
Organism: Pelotomaculum thermopropionicum (Prokaryotes > Bacteria > Clostridia > Pelotomaculum)
Projected from a reference pathway through KEGG orthologs, so not all of it need apply to this organism.
Class: Metabolism > Metabolism of cofactors and vitamins

C1-unit interconversion, prokaryotes (module M00140, complete in this genome):
Step 1: Tetrahydrofolate <=> 5,10-Methylenetetrahydrofolate. 5,10-Methylenetetrahydrofolate + Glycine + H2O <=> Tetrahydrofolate + L-Serine (R00945, EC 2.1.2.1). Catalysed by glycine hydroxymethyltransferase: GlyA (PTH_2824).
Step 2: 5,10-Methylenetetrahydrofolate <=> 5,10-Methenyltetrahydrofolate. 5,10-Methylenetetrahydrofolate + NADP+ <=> 5,10-Methenyltetrahydrofolate + NADPH (R01220, EC 1.5.1.5). Catalysed by methylenetetrahydrofolate dehydrogenase (NADP+) / methenyltetrahydrofolate cyclohydrolase: FolD (PTH_1183).
Step 3: 5,10-Methenyltetrahydrofolate <=> 10-Formyltetrahydrofolate. 5,10-Methenyltetrahydrofolate + H2O <=> 10-Formyltetrahydrofolate + H+ (R01655, EC 3.5.4.9). Catalysed by methylenetetrahydrofolate dehydrogenase (NADP+) / methenyltetrahydrofolate cyclohydrolase: FolD; methenyltetrahydrofolate cyclohydrolase: PTH_1184.
Step 4: 10-Formyltetrahydrofolate <=> Tetrahydrofolate. Tetrahydrofolate + Formate + ATP <=> ADP + Orthophosphate + 10-Formyltetrahydrofolate (R00943, EC 6.3.4.3). Catalysed by formate--tetrahydrofolate ligase: MIS1 (PTH_0200).

Methionine degradation (module M00035, partly present):
Step 1: L-Methionine => S-Adenosyl-L-methionine. Orthophosphate + Diphosphate + S-Adenosyl-L-methionine <=> ATP + L-Methionine + H2O (R00177, EC 2.5.1.6). Catalysed by S-adenosylmethionine synthetase: MetK (PTH_2759).
Step 2: S-Adenosyl-L-methionine => S-Adenosyl-L-homocysteine. Reaction R04858. No gene is listed for this step.
Step 3: S-Adenosyl-L-homocysteine => L-Homocysteine. S-Adenosyl-L-homocysteine + H2O <=> Adenosine + L-Homocysteine (R00192, EC 3.13.2.1). Catalysed by adenosylhomocysteinase: SAM1 (PTH_1729).
Step 4: L-Serine + L-Homocysteine => L-Cystathionine. Reaction R01290. No gene is listed for this step.

Further reactions:
* 5,10-Methylenetetrahydrofolate <=> Tetrahydrofolate. 5,10-Methylenetetrahydrofolate + dUMP + NADPH + H+ <=> Tetrahydrofolate + dTMP + NADP+ (R06613, EC 2.1.1.148). Catalysed by thymidylate synthase (FAD): THY1 (PTH_0298), THY1 (PTH_2150).
* 5,10-Methylenetetrahydrofolate => 5-Methyltetrahydrofolate. 5-Methyltetrahydrofolate + NAD+ <=> 5,10-Methylenetetrahydrofolate + NADH + H+ (R07168, EC 1.5.1.54). Catalysed by methylenetetrahydrofolate reductase (NADH): MetF (PTH_1006).
* Folinic acid => 5,10-Methenyltetrahydrofolate. ATP + Folinic acid + H+ <=> ADP + Orthophosphate + 5,10-Methenyltetrahydrofolate (R02301, EC 6.3.3.2). Catalysed by 5-formyltetrahydrofolate cyclo-ligase: PTH_2652.
* 5,10-Methenyltetrahydrofolate => Tetrahydrofolate. 5'-Phosphoribosylglycinamide + 5,10-Methenyltetrahydrofolate + H2O <=> 5'-Phosphoribosyl-N-formylglycinamide + Tetrahydrofolate (R04326, EC 2.1.2.2). Catalysed by phosphoribosylglycinamide formyltransferase 1: PurN (PTH_2543).
* 10-Formyltetrahydrofolate <=> Tetrahydrofolate. 10-Formyltetrahydrofolate + 5'-Phosphoribosylglycinamide <=> Tetrahydrofolate + 5'-Phosphoribosyl-N-formylglycinamide (R04325, EC 2.1.2.2). Catalysed by phosphoribosylglycinamide formyltransferase 1: PurN.
* 10-Formyltetrahydrofolate <=> Tetrahydrofolate. 10-Formyltetrahydrofolate + 1-(5'-Phosphoribosyl)-5-amino-4-imidazolecarboxamide <=> Tetrahydrofolate + 1-(5'-Phosphoribosyl)-5-formamido-4-imidazolecarboxamide (R04560, EC 2.1.2.3). Catalysed by phosphoribosylaminoimidazolecarboxamide formyltransferase / IMP cyclohydrolase: PurH (PTH_2541).

Modules complete in this genome:
* C1-unit interconversion, prokaryotes (M00140)
